Organism: Neomonachus schauinslandi. Proteins placed by automatic annotation (unreviewed entries).

Member: glycerone-phosphate O-acyltransferase (EC 2.3.1.42). Genes: GNPAT (A0A2Y9HJ31)
  dihydroxyacetone phosphate + an acyl-CoA = a 1-acylglycerone 3-phosphate + CoA [RHEA:17657]
  dihydroxyacetone phosphate + hexadecanoyl-CoA = 1-hexadecanoylglycerone 3-phosphate + CoA [RHEA:40715]

Pathway: glycerophospholipid metabolism (membrane lipid metabolism) in Neomonachus schauinslandi.
